One subsystem of EMBL GEMs Thermoleophilum album ATCC 35263, a genome-scale metabolic model of Thermoleophilum album ATCC 35263: 43 reactions and 18 genes.
The model file names no subsystems; reactions are grouped by the subsystem or pathway that their identifiers have in BiGG, VMH, KEGG or MetaCyc, so a group may be only a fragment of its pathway.

1. Acetyl-CoA C-acyltransferase (decanoyl-CoA) (r), EC 2.3.1.9
   3-Oxododecanoyl-CoA + Coenzyme A => Acetyl-CoA + Decanoyl-CoA (n-C10:0CoA)  (cytosol)
   Genes: WP_093116939.1

2. Acetyl-CoA C-acetyltransferase, EC 2.3.1.9
   2 Acetyl-CoA <=> Acetoacetyl-CoA + Coenzyme A  (cytosol)
   Genes: WP_093115408.1 or WP_093116939.1 or WP_093117597.1

3. 3-hydroxyacyl-CoA dehydrogenase (acetoacetyl-CoA), EC 1.1.1.35
   Acetoacetyl-CoA + H+ + Nicotinamide adenine dinucleotide - reduced <=> (S)-3-Hydroxybutanoyl-CoA + Nicotinamide adenine dinucleotide  (cytosol)
   Genes: WP_093116847.1

4. 3-hydroxyacyl-CoA dehydratase (3-hydroxybutanoyl-CoA), EC 4.2.1.55
   (S)-3-Hydroxybutanoyl-CoA <=> Crotonoyl-CoA + H2O  (cytosol)
   Genes: WP_093116691.1 or WP_093116849.1 or WP_093117595.1 or WP_093118597.1

5. Acyl-CoA dehydrogenase (butanoyl-CoA), EC 1.3.99.3
   Butanoyl-CoA + Flavin adenine dinucleotide oxidized <=> Crotonoyl-CoA + Flavin adenine dinucleotide reduced  (cytosol)
   Genes: WP_093116821.1 or WP_093116943.1 or WP_093116945.1 or WP_093118845.1

6. 3-ketoacyl-CoA thiolase, EC 2.3.1.9
   Acetoacetyl-CoA + Coenzyme A => 2 Acetyl-CoA  (cytosol)
   Genes: WP_093116939.1

7. Acetyl-CoA C-acyltransferase (butanoyl-CoA) (r), EC 2.3.1.9
   Acetyl-CoA + Butanoyl-CoA <=> 3-Oxohexanoyl-CoA + Coenzyme A  (cytosol)
   Genes: WP_093116939.1

8. 3-hydroxyacyl-CoA dehydrogenase (3-oxohexanoyl-CoA), EC 1.1.1.35
   3-Oxohexanoyl-CoA + H+ + Nicotinamide adenine dinucleotide - reduced <=> (S)-3-Hydroxyhexanoyl-CoA + Nicotinamide adenine dinucleotide  (cytosol)
   Genes: WP_093116847.1

9. 3-hydroxyacyl-CoA dehydratase (3-hydroxyhexanoyl-CoA), EC 4.2.1.74
   (S)-3-Hydroxyhexanoyl-CoA <=> H2O + Trans-Hex-2-enoyl-CoA  (cytosol)
   Genes: WP_093115136.1 or WP_093116691.1 or WP_093116849.1 or WP_093117595.1

10. Acyl-CoA dehydrogenase (hexanoyl-CoA), EC 1.3.99.3
   Flavin adenine dinucleotide oxidized + Hexanoyl-CoA (n-C6:0CoA) <=> Flavin adenine dinucleotide reduced + Trans-Hex-2-enoyl-CoA  (cytosol)
   Genes: WP_093116821.1 or WP_093116943.1 or WP_093116945.1 or WP_093118845.1

11. Acetyl-CoA C-acyltransferase (hexanoyl-CoA) (r), EC 2.3.1.9
   Acetyl-CoA + Hexanoyl-CoA (n-C6:0CoA) <=> 3-Oxooctanoyl-CoA + Coenzyme A  (cytosol)
   Genes: WP_093116939.1

12. 3-hydroxyacyl-CoA dehydrogenase (3-oxooctanoyl-CoA), EC 1.1.1.35
   3-Oxooctanoyl-CoA + H+ + Nicotinamide adenine dinucleotide - reduced <=> (S)-3-Hydroxyoctanoyl-CoA + Nicotinamide adenine dinucleotide  (cytosol)
   Genes: WP_093116847.1

13. 3-hydroxyacyl-CoA dehydratase (3-hydroxyoctanoyl-CoA), EC 4.2.1.74
   (S)-3-Hydroxyoctanoyl-CoA <=> H2O + Trans-Oct-2-enoyl-CoA  (cytosol)
   Genes: WP_093115136.1 or WP_093116691.1 or WP_093116849.1 or WP_093117595.1

14. Acyl-CoA dehydrogenase (octanoyl-CoA), EC 1.3.99.3
   Flavin adenine dinucleotide oxidized + Octanoyl-CoA (n-C8:0CoA) <=> Flavin adenine dinucleotide reduced + Trans-Oct-2-enoyl-CoA  (cytosol)
   Genes: WP_093116821.1 or WP_093116943.1 or WP_093116945.1 or WP_093118845.1

15. Acetyl-CoA C-acyltransferase (octanoyl-CoA) (r), EC 2.3.1.9
   Acetyl-CoA + Octanoyl-CoA (n-C8:0CoA) <=> 3-Oxodecanoyl-CoA + Coenzyme A  (cytosol)
   Genes: WP_093116939.1

16. 3-hydroxyacyl-CoA dehydrogenase (3-oxodecanoyl-CoA), EC 1.1.1.35
   3-Oxodecanoyl-CoA + H+ + Nicotinamide adenine dinucleotide - reduced <=> (S)-3-Hydroxydecanoyl-CoA + Nicotinamide adenine dinucleotide  (cytosol)
   Genes: WP_093116847.1

17. 3-hydroxyacyl-CoA dehydratase (3-hydroxydecanoyl-CoA), EC 4.2.1.74
   (S)-3-Hydroxydecanoyl-CoA <=> Trans-Dec-2-enoyl-CoA + H2O  (cytosol)
   Genes: WP_093115136.1 or WP_093116691.1 or WP_093116849.1 or WP_093117595.1

18. Acyl-CoA dehydrogenase (decanoyl-CoA), EC 1.3.99.3
   Decanoyl-CoA (n-C10:0CoA) + Flavin adenine dinucleotide oxidized <=> Trans-Dec-2-enoyl-CoA + Flavin adenine dinucleotide reduced  (cytosol)
   Genes: WP_093116821.1 or WP_093116943.1 or WP_093116945.1 or WP_093118845.1

19. Acetyl-CoA C-acyltransferase (dodecanoyl-CoA) (r), EC 2.3.1.9
   Acetyl-CoA + Dodecanoyl-CoA (n-C12:0CoA) <=> 3-Oxotetradecanoyl-CoA + Coenzyme A  (cytosol)
   Genes: WP_093116939.1

20. 3-hydroxyacyl-CoA dehydrogenase (3-oxotetradecanoyl-CoA), EC 1.1.1.35
   3-Oxotetradecanoyl-CoA + H+ + Nicotinamide adenine dinucleotide - reduced <=> (S)-3-Hydroxytetradecanoyl-CoA + Nicotinamide adenine dinucleotide  (cytosol)
   Genes: WP_093116847.1

21. 3-hydroxyacyl-CoA dehydratase (3-hydroxytetradecanoyl-CoA), EC 4.2.1.74
   (S)-3-Hydroxytetradecanoyl-CoA <=> H2O + Trans-Tetradec-2-enoyl-CoA  (cytosol)
   Genes: WP_093115136.1 or WP_093116691.1 or WP_093116849.1 or WP_093117595.1

22. Acyl-CoA dehydrogenase (tetradecanoyl-CoA), EC 1.3.99.3
   Flavin adenine dinucleotide oxidized + Tetradecanoyl-CoA (n-C14:0CoA) <=> Flavin adenine dinucleotide reduced + Trans-Tetradec-2-enoyl-CoA  (cytosol)
   Genes: WP_093116821.1 or WP_093116943.1 or WP_093116945.1 or WP_093118845.1

23. 3-cis-2-trans-enoyl-CoA isomerase, EC 5.3.3.8
   Tetradecenoyl-CoA (n-C14:1CoA) <=> Trans-Tetradec-2-enoyl-CoA  (cytosol)
   Genes: WP_093116691.1 or WP_093116849.1

24. Acetyl-CoA C-acyltransferase (tetradecanoyl-CoA) (r), EC 2.3.1.9
   Acetyl-CoA + Tetradecanoyl-CoA (n-C14:0CoA) <=> 3-Oxohexadecanoyl-CoA + Coenzyme A  (cytosol)
   Genes: WP_093116939.1

25. 3-hydroxyacyl-CoA dehydrogenase (3-oxohexadecanoyl-CoA), EC 1.1.1.35
   3-Oxohexadecanoyl-CoA + H+ + Nicotinamide adenine dinucleotide - reduced <=> (S)-3-Hydroxyhexadecanoyl-CoA + Nicotinamide adenine dinucleotide  (cytosol)
   Genes: WP_093116847.1

26. 3-hydroxyacyl-CoA dehydratase (3-hydroxyhexadecanoyl-CoA), EC 4.2.1.74
   (S)-3-Hydroxyhexadecanoyl-CoA <=> H2O + Trans-Hexadec-2-enoyl-CoA  (cytosol)
   Genes: WP_093115136.1 or WP_093116691.1 or WP_093116849.1 or WP_093117595.1

27. Acyl-CoA dehydrogenase (hexadecanoyl-CoA), EC 1.3.99.3
   Flavin adenine dinucleotide oxidized + Palmitoyl-CoA (n-C16:0CoA) <=> Flavin adenine dinucleotide reduced + Trans-Hexadec-2-enoyl-CoA  (cytosol)
   Genes: WP_093116821.1 or WP_093116943.1 or WP_093116945.1 or WP_093118845.1

28. 3-cis-2-trans-enoyl-CoA isomerase, EC 5.3.3.8
   Hexadecenoyl-CoA (n-C16:1CoA) <=> Trans-Hexadec-2-enoyl-CoA  (cytosol)
   Genes: WP_093116691.1 or WP_093116849.1

29. Acetyl-CoA acyltransferase (hexadecanoyl-CoA), (r)
   3-Oxooctadecanoyl-CoA + Coenzyme A <=> Acetyl-CoA + Palmitoyl-CoA (n-C16:0CoA)  (cytosol)
   Genes: WP_093116939.1

30. Acetyl-CoA carboxylase, EC 6.4.1.2
   Acetyl-CoA + ATP + Bicarbonate => ADP + H+ + Malonyl-CoA + Phosphate  (cytosol)

31. Malonyl-CoA-ACP transacylase, EC 2.3.1.86
   Acyl carrier protein + Malonyl-CoA <=> Coenzyme A + Malonyl-[acyl-carrier protein]  (cytosol)
   Genes: WP_093116879.1 or (WP_093116879.1 and WP_093118398.1)

32. Beta-ketoacyl-ACP synthase, EC 2.3.1.86
   Acetyl-ACP + H+ + Malonyl-[acyl-carrier protein] => Acyl carrier protein + Acetoacetyl-ACP + CO2  (cytosol)
   Genes: WP_093116881.1 or WP_093117379.1 or (WP_093116881.1 and WP_093117379.1)

33. Acetyl-CoA ACP transacylase, EC 2.3.1.86
   Acyl carrier protein + Acetyl-CoA <=> Acetyl-ACP + Coenzyme A  (cytosol)
   Genes: WP_093116881.1 or WP_093117379.1 or (WP_093116881.1 and WP_093118398.1)

34. Beta-ketoacyl-ACP synthase (2), EC 2.3.1.180
   Acetyl-CoA + H+ + Malonyl-[acyl-carrier protein] => Acetoacetyl-ACP + CO2 + Coenzyme A  (cytosol)
   Genes: WP_093116881.1 or WP_093117379.1 or (WP_093116881.1 and WP_093117379.1)

35. 3-hydroxy-myristoyl-ACP synthesis
   Dodecanoyl-ACP (n-C12:0ACP) + 2 H+ + Malonyl-[acyl-carrier protein] + Nicotinamide adenine dinucleotide phosphate - reduced => (R)-3-Hydroxytetradecanoyl-[acyl-carrier protein] + Acyl carrier protein + CO2 + Nicotinamide adenine dinucleotide phosphate  (cytosol)
   Genes: (WP_093117377.1 and WP_093117379.1) or (WP_093116881.1 and WP_093117377.1 and WP_093117379.1)

36. Malonyl-ACP decarboxylase, EC 4.1.1.87
   H+ + Malonyl-[acyl-carrier protein] => Acetyl-ACP + CO2  (cytosol)
   Genes: WP_093116881.1 or WP_093117379.1

37. Acyl-CoA dehydrogenase (dodecanoyl-CoA), EC 1.3.99.3
   Dodecanoyl-CoA (n-C12:0CoA) + Flavin adenine dinucleotide oxidized => Trans-Dodec-2-enoyl-CoA + Flavin adenine dinucleotide reduced  (cytosol)
   Genes: WP_093116821.1 or WP_093116943.1 or WP_093116945.1 or WP_093118845.1

38. 3-hydroxyacyl-CoA dehydratase (3-hydroxydodecanoyl-CoA), EC 4.2.1.74
   (S)-3-Hydroxydodecanoyl-CoA <=> Trans-Dodec-2-enoyl-CoA + H2O  (cytosol)
   Genes: WP_093116691.1 or WP_093116849.1 or WP_093117595.1

39. Acyl-CoA dehydrogenase (octadecanoyl-CoA)
   Flavin adenine dinucleotide oxidized + Stearoyl-CoA (n-C18:0CoA) <=> Flavin adenine dinucleotide reduced + Trans-Octadec-2-enoyl-CoA  (cytosol)
   Genes: WP_093116821.1 or WP_093116943.1 or WP_093116945.1 or WP_093118845.1

40. 3-cis-2-trans-enoyl-CoA isomerase, EC 5.3.3.8
   Octadecenoyl-CoA (n-C18:1CoA) <=> Trans-Octadec-2-enoyl-CoA  (cytosol)
   Genes: WP_093116691.1 or WP_093116849.1

41. 3-hydroxyacyl-CoA dehydratase (3-hydroxyoctadecanoyl-CoA), EC 4.2.1.134
   (S)-3-Hydroxyoctadecanoyl-CoA <=> H2O + Trans-Octadec-2-enoyl-CoA  (cytosol)
   Genes: WP_093116691.1 or WP_093116849.1

42. 3-hydroxyacyl-CoA dehydrogenase (3-oxododecanoyl-CoA), EC 1.1.1.35
   3-Oxododecanoyl-CoA + H+ + Nicotinamide adenine dinucleotide - reduced <=> (S)-3-Hydroxydodecanoyl-CoA + Nicotinamide adenine dinucleotide  (cytosol)
   Genes: WP_093116847.1

43. 3-hydroxyacyl-CoA dehydrogenase (3-oxooctadecanoyl-CoA), peroxisomal, EC 1.1.1.35
   3-Oxooctadecanoyl-CoA + H+ + Nicotinamide adenine dinucleotide - reduced <=> (S)-3-Hydroxyoctadecanoyl-CoA + Nicotinamide adenine dinucleotide  (cytosol)
   Genes: WP_093116847.1

Genes: WP_093115408.1, WP_093116939.1, WP_093117597.1, WP_093116821.1, WP_093116943.1, WP_093116945.1, WP_093118845.1, WP_093116881.1, WP_093117379.1, WP_093118398.1, WP_093116691.1, WP_093116849.1, WP_093117595.1, WP_093118597.1, WP_093115136.1, WP_093116847.1, WP_093117377.1, WP_093116879.1

Subsystem: Membrane Lipid Metabolism